Lipid IV(A) biosynthesis in Hymenobacter luteus

Class: Glycolipid biosynthesis. Proteins placed by automatic annotation (unreviewed entries).

Sub-pathway: lipid IV(A) from (3R)-3-hydroxytetradecanoyl-[acyl-carrier-protein] and UDP-N-acetyl-alpha-D-glucosamine
Step 2 of 6: UDP-3-O-acyl-N-acetylglucosamine deacetylase (EC 3.5.1.108); 3-hydroxyacyl-[acyl-carrier-protein] dehydratase (EC 4.2.1.59). Genes: fabZ (HNQ93_002230, A0A7W9T1R5)
  a UDP-3-O-[(3R)-3-hydroxyacyl]-N-acetyl-alpha-D-glucosamine + H2O = a UDP-3-O-[(3R)-3-hydroxyacyl]-alpha-D-glucosamine + acetate [RHEA:67816]
  a (3R)-hydroxyacyl-[ACP] = a (2E)-enoyl-[ACP] + H2O [RHEA:13097]
Step 6 of 6: tetraacyldisaccharide 4'-kinase (EC 2.7.1.130). Genes: lpxK (HNQ93_002665, A0A7W9T2J8)
  a lipid A disaccharide + ATP = a lipid IVA + ADP + H(+) [RHEA:67840]
